Organism: Lentibacillus amyloliquefaciens. Proteins placed by automatic annotation (unreviewed entries).

Sub-pathway: 5-phospho-alpha-D-ribose 1-diphosphate from D-ribose 5-phosphate (route I)
Step 1 of 1: ribose-phosphate diphosphokinase (EC 2.7.6.1). Genes: prs (AOX59_13220, A0A0U3W8P3)
  D-ribose 5-phosphate + ATP = 5-phospho-alpha-D-ribose 1-diphosphate + AMP + H(+) [RHEA:15609]

Not placed at a step:
Member: phosphopentomutase (EC 5.4.2.7). Genes: deoB (AOX59_04935, A0A0U4EXD2)
  alpha-D-ribose 1-phosphate = D-ribose 5-phosphate [RHEA:18793]
  2-deoxy-alpha-D-ribose 1-phosphate = 2-deoxy-D-ribose 5-phosphate [RHEA:27658]

Pathway: 5-phospho-alpha-D-ribose 1-diphosphate biosynthesis (metabolic intermediate biosynthesis) in Lentibacillus amyloliquefaciens.
